# 27 > 11 > 2 > 2

Organism: Solanum tuberosum
Source: MapMan bin assignment (Mercator4 v7, UniTato)

Genes assigned to this bin (1):
- Soltu.DM.01G015980

Identifier: 27.11.2.2
Parent bin: Multi-process regulation > UPR (Unfolded Protein Response) signalling > S1P/S2P-bZIP17/28 pathway
